Quorum sensing - Komagataeibacter saccharivorans
KEGG pathway ksc02024
Organism: Komagataeibacter saccharivorans (Prokaryotes > Bacteria > Alphaproteobacteria > Komagataeibacter)
Genes are placed on KEGG's reference pathway by orthology. The organism may not use every step.
Class: Cellular Processes > Cellular community - prokaryotes

Quorum sensing (QS) is a regulatory system that allows bacteria to share information about cell density and adjust gene expression accordingly. All QS bacteria produce and release chemical signal molecules called autoinducers (AIs) that increase in concentration as a function of cell density. The most commonly studied AIs belong to one of the following three categories: acylated homoserine lactones, also referred to as AI-1, used by Gram-negative bacteria; peptide signals, used by Gram-positive bacteria; and AI-2, used by both Gram-negative and Gram-positive bacteria. QS can be divided into at least 4 steps: production of AIs by the bacterial cell; release of AIs, either actively or passively, into the surrounding environment; recognition of AIs by specific receptors; and leading to changes in gene regulation once they exceed a threshold concentration. The processes controlled by QS include virulence, competence, conjugation, antibiotic production, motility, sporulation, and biofilm formation.

Genes:
plcN (CD178_00286): Non-hemolytic phospholipase C precursor [K01114; EC 3.1.4.3]
aroH (CD178_00543): Phospho-2-dehydro-3-deoxyheptonate aldolase [K01626; EC 2.5.1.54]
trpE (CD178_02180): Anthranilate synthase component 1 [K01657; EC 4.1.3.27]
trpG (CD178_02181): Anthranilate synthase component 2 [K01658; EC 4.1.3.27]
oppD (CD178_02874): Oligopeptide transport ATP-binding protein OppD [K02031]
gsiC (CD178_02873): Glutathione transport system permease protein GsiC [K02033]
oppC (CD178_02872): Oligopeptide transport system permease protein OppC [K02034]
dppA (CD178_01228): Periplasmic dipeptide transport protein precursor [K02035]
ugpC (CD178_01198): sn-glycerol-3-phosphate import ATP-binding protein UgpC [K02052]
phnT (CD178_01508): Putative 2-aminoethylphosphonate import ATP-binding protein PhnT [K02052]
phnV (CD178_01509): Putative 2-aminoethylphosphonate transport system permease protein PhnV [K02053]
potB (CD178_01510): Spermidine/putrescine transport system permease protein PotB [K02054]
CD178_01199: hypothetical protein [K02055]
potD_2 (CD178_01511): Spermidine/putrescine-binding periplasmic protein precursor [K02055]
CD178_01440: preprotein translocase subunit SecA [K03070; EC 7.4.2.8]
secB (CD178_00433): preprotein translocase subunit SecB [K03071]
ffh (CD178_01966): Signal recognition particle protein [K03106; EC 3.6.5.4]
ftsY (CD178_00618): fused signal recognition particle receptor [K03110]
yidC (CD178_00482): YidC/Oxa1 family membrane protein insertase [K03217]
hfq (CD178_00585): host factor-I protein [K03666]
zur (CD178_01083): Fur family transcriptional regulator, zinc uptake regulator [K09823]
ribD (CD178_01176): Riboflavin biosynthesis protein RibD [K11752; EC 3.5.4.26, 1.1.1.193]
oprM_1 (CD178_00282): Outer membrane protein OprM precursor [K18139]
oprM_2 (CD178_00715): Outer membrane protein OprM precursor [K18139]
oprM_4 (CD178_01532): Outer membrane protein OprM precursor [K18139]
oprM_5 (CD178_01819): Outer membrane protein OprM precursor [K18139]
oprM_6 (CD178_01861): Outer membrane protein OprM precursor [K18139]
ttgI_2 (CD178_02512): Toluene efflux pump outer membrane protein TtgI precursor [K18139]
oprM (CD178_03021): Outer membrane protein OprM precursor [K18139]
CD178_00067: Type IV secretion system protein VirB11 [K20527; EC 7.4.2.8]
CD178_00099: Type IV secretion system protein VirB11 [K20527; EC 7.4.2.8]
virB4_1 (CD178_00046): Type IV secretion system protein virB4 [K20530; EC 7.4.2.8]
virB4_2 (CD178_00064): Type IV secretion system protein virB4 [K20530; EC 7.4.2.8]
virB4_3 (CD178_00096): Type IV secretion system protein virB4 [K20530; EC 7.4.2.8]
